One subsystem of Gut microbiome atlas model msp_0880, a genome-scale metabolic model of unclassified Muribaculaceae (metagenomic species pangenome msp_0880): 12 reactions.
The model file names no subsystems; reactions are grouped by the subsystem or pathway that their identifiers have in BiGG, VMH, KEGG or MetaCyc, so a group may be only a fragment of its pathway.

1. L-Serine hydro-lyase (adding indoleglycerol-phosphate), EC 4.2.1.20
   L-Serine + indol -> H2O + L-Tryptophan  (cytosol)

2. Phosphoenolpyruvate:D-erythrose-4-phosphate, EC 2.5.1.54, 4.1.2.15
   H2O + Phosphoenolpyruvate + D-Erythrose4-phosphate -> Phosphate + H+ + DAHP  (cytosol)

3. 2-Dehydro-3-deoxy-D-arabino-heptonate 7-phosphate phosphate-lyase, EC 4.2.3.4, 4.6.1.3
   DAHP -> Phosphate + H+ + 5-Dehydroquinate  (cytosol)

4. 3-Dehydroquinate hydro-lyase, EC 4.2.1.10
   5-Dehydroquinate -> H2O + 3-Dehydroshikimate  (cytosol)

5. Shikimate:NADP+ 5-oxidoreductase, EC 1.1.1.25, 1.1.1.282
   NADP + Shikimate <-> NADPH + H+ + 3-Dehydroshikimate  (cytosol)

6. (1S,2R)-1-C-(indol-3-yl)glycerol 3-phosphate, EC 4.1.2.8, 4.2.1.20
   Glyceraldehyde3-phosphate + indol -> Indoleglycerol phosphate  (cytosol)

7. ATP:shikimate 3-phosphotransferase, EC 2.7.1.71
   ATP + Shikimate -> ADP + 3-phosphoshikimate  (cytosol)

8. Phosphoenolpyruvate:3-phosphoshikimate, EC 2.5.1.19
   Phosphoenolpyruvate + 3-phosphoshikimate <-> Phosphate + H+ + 5-O--1-Carboxyvinyl-3-phosphoshikimate  (cytosol)

9. 5-O-(1-Carboxyvinyl)-3-phosphoshikimate phosphate-lyase, EC 4.2.3.5
   5-O--1-Carboxyvinyl-3-phosphoshikimate -> Phosphate + H+ + Chorismate  (cytosol)

10. Chorismate pyruvate-lyase (amino-accepting), EC 4.1.3.27
   NH3 + Chorismate -> H2O + Pyruvate + H+ + Anthranilate  (cytosol)

11. Chorismate pyruvate-lyase (amino-accepting), EC 4.1.3.27
   L-Glutamine + Chorismate -> Pyruvate + L-Glutamate + H+ + Anthranilate  (cytosol)

12. Chorismate pyruvatemutase, EC 5.4.99.5
   Chorismate -> Prephenate  (cytosol)

Subsystem: Phenylalanine, tyrosine and tryptophan biosynthesis